Aliivibrio_sp__A11_bc57__testmultiplegenomes_RAST_fbamodel_SEED_model (TheMEMOLab/SalmonMicrobialGenomeAtlas_SMGA): molybdenum cofactor biosynthesis
Organism: Aliivibrio sp.
6 reactions and 8 genes.
The model file names no subsystems; reactions are grouped by the subsystem or pathway that their identifiers have in BiGG, VMH, KEGG or MetaCyc, so a group may be only a fragment of its pathway.

- PPi + Carboxyadenylated-MPT-synthases => ATP + MPT Synthases in the cytosol_0. adenylyltransferase and sulfurtransferase MOCS3 (EC 2.7.7.80), encoded by Aliivibrio_sp._A11_bc57__testmultiplegenomes.RAST.CDS.412.
- Molybdopterin + 2 MPT Synthases => H2O + 8-amino-2,12,12-trihydroxy-4,4a,5a,6,9,10,11,11a,12,12a-decahydro-[1,3,2]dioxaphosphinino[4',5':5,6]pyrano[3,2-g]pteridine 2-oxide + 2 Thiocarboxylated-MPT-synthases in the cytosol_0. thiocarboxylated molybdopterin synthase cyclic pyranopterin monophosphate sulfurtransferase (EC 2.8.1.12), encoded by Aliivibrio_sp._A11_bc57__testmultiplegenomes.RAST.CDS.1289.
- H2O + (8S)-3',8-cyclo-7,8-dihydroguanosine 5'-triphosphate <=> PPi + 8-amino-2,12,12-trihydroxy-4,4a,5a,6,9,10,11,11a,12,12a-decahydro-[1,3,2]dioxaphosphinino[4',5':5,6]pyrano[3,2-g]pteridine 2-oxide in the cytosol_0. rxn45996_c0 (EC 4.6.1.17), encoded by Aliivibrio_sp._A11_bc57__testmultiplegenomes.RAST.CDS.1291 or Aliivibrio_sp._A11_bc57__testmultiplegenomes.RAST.CDS.1292.
- S-Adenosyl-L-methionine + GTP + A(H2) <=> L-Methionine + H+ + 5'-Deoxyadenosine + an oxidized electron carrier + (8S)-3',8-cyclo-7,8-dihydroguanosine 5'-triphosphate in the cytosol_0. rxn45425_c0 (EC 4.1.99.22), encoded by Aliivibrio_sp._A11_bc57__testmultiplegenomes.RAST.CDS.1293.
- ATP + Molybdopterin <=> PPi + 5'-O-{[({[(5aR,8R,9aR)-2-amino-4-oxo-6-sulfanyl-7-sulfido-3,5,5a,8,9a,10-hexahydro-4H-pyrano[3,2-g]pteridin-8-yl]methoxy}phosphinato)oxy]phosphinato}adenosine in the cytosol_0. ATP:molybdopterin adenylyltransferase (EC 2.7.7.75), encoded by Aliivibrio_sp._A11_bc57__testmultiplegenomes.RAST.CDS.3653.
- H+ + Molybdate + 5'-O-{[({[(5aR,8R,9aR)-2-amino-4-oxo-6-sulfanyl-7-sulfido-3,5,5a,8,9a,10-hexahydro-4H-pyrano[3,2-g]pteridin-8-yl]methoxy}phosphinato)oxy]phosphinato}adenosine => H2O + AMP + Mo-molybdopterin in the cytosol_0. adenylyl molybdopterin molybdate molybdate transferase AMP forming (EC 2.10.1.1), encoded by Aliivibrio_sp._A11_bc57__testmultiplegenomes.RAST.CDS.735 or Aliivibrio_sp._A11_bc57__testmultiplegenomes.RAST.CDS.413.

Genes: Aliivibrio_sp._A11_bc57__testmultiplegenomes.RAST.CDS.412, Aliivibrio_sp._A11_bc57__testmultiplegenomes.RAST.CDS.1293, Aliivibrio_sp._A11_bc57__testmultiplegenomes.RAST.CDS.1291, Aliivibrio_sp._A11_bc57__testmultiplegenomes.RAST.CDS.1292, Aliivibrio_sp._A11_bc57__testmultiplegenomes.RAST.CDS.735, Aliivibrio_sp._A11_bc57__testmultiplegenomes.RAST.CDS.413, Aliivibrio_sp._A11_bc57__testmultiplegenomes.RAST.CDS.1289, Aliivibrio_sp._A11_bc57__testmultiplegenomes.RAST.CDS.3653